# Carbon fixation in photosynthetic organisms - Cryptococcus neoformans var. grubii H99
KEGG pathway cng00710
Organism: Cryptococcus neoformans var. grubii H99 (Eukaryotes > Fungi > Basidiomycetes > Tremellomycetes)
Projected from a reference pathway through KEGG orthologs, so not all of it need apply to this organism.
Only part of this genome's gene assignments is listed here.
Class: Metabolism > Energy metabolism

C4-dicarboxylic acid cycle, phosphoenolpyruvate carboxykinase type (module M00170, partly present)
Step 1: Phosphoenolpyruvate => Oxaloacetate. Reaction R00345.
Step 2: Oxaloacetate <=> L-Aspartate. L-Aspartate + 2-Oxoglutarate <=> Oxaloacetate + L-Glutamate (R00355, EC 2.6.1.1). Catalysed by aspartate aminotransferase, mitochondrial: CNAG_06026, CNAG_06088.
Step 3: L-Aspartate <=> Oxaloacetate. Reaction R00355 (CNAG_06026, CNAG_06088), as in step 2 of module M00170.
Step 4: Oxaloacetate => Phosphoenolpyruvate. ATP + Oxaloacetate <=> ADP + Phosphoenolpyruvate + CO2 (R00341, EC 4.1.1.49). Catalysed by phosphoenolpyruvate carboxykinase (ATP): CNAG_04217.

Further reactions
- D-Glyceraldehyde 3-phosphate <=> Glycerone phosphate (R01015, EC 5.3.1.1). Catalysed by triosephosphate isomerase (TIM): CNAG_02035.
- D-Glyceraldehyde 3-phosphate + Glycerone phosphate => D-Fructose 1,6-bisphosphate. D-Fructose 1,6-bisphosphate <=> Glycerone phosphate + D-Glyceraldehyde 3-phosphate (R01068, EC 4.1.2.13). Catalysed by fructose-bisphosphate aldolase, class II: CNAG_06770.
- D-Erythrose 4-phosphate + Glycerone phosphate => Sedoheptulose 1,7-bisphosphate. Sedoheptulose 1,7-bisphosphate <=> Glycerone phosphate + D-Erythrose 4-phosphate (R01829, EC 4.1.2.13). Catalysed by fructose-bisphosphate aldolase, class II: CNAG_06770.
- D-Xylulose 5-phosphate => D-Ribulose 5-phosphate. D-Ribulose 5-phosphate <=> D-Xylulose 5-phosphate (R01529, EC 5.1.3.1). Catalysed by ribulose-phosphate 3-epimerase: CNAG_00684.
- Oxaloacetate => (S)-Malate. (S)-Malate + NAD+ <=> Oxaloacetate + NADH + H+ (R00342, EC 1.1.1.37). Catalysed by malate dehydrogenase: CNAG_03225, CNAG_03266.
- Pyruvate <=> L-Alanine. L-Alanine + 2-Oxoglutarate <=> Pyruvate + L-Glutamate (R00258, EC 2.6.1.2). Catalysed by alanine transaminase: CNAG_03436.
